Gut microbiome atlas model msp_1997: Valine, leucine and isoleucine biosynthesis
Organism: unclassified Ruminococcaceae (metagenomic species pangenome msp_1997)
8 reactions.
The model file names no subsystems; reactions are grouped by the subsystem or pathway that their identifiers have in BiGG, VMH, KEGG or MetaCyc, so a group may be only a fragment of its pathway.

1. rxn00735, EC 1.1.1.85
   NADH + CO2 + 2-Oxobutyrate <=> NAD + D-erythro-3-Methylmalate  (cytosol)

2. rxn02751
   H2O + Citraconate <=> D-erythro-3-Methylmalate  (cytosol)

3. 3-Carboxy-3-hydroxy-4-methylpentanoate 3-methyl-2-oxobutanoate-lyase, EC 2.3.3.13, 4.1.3.12
   H2O + Acetyl-CoA + 3-Methyl-2-oxobutanoate => CoA + H+ + 2-Isopropylmalate  (cytosol)

4. 2-Isopropylmalate hydro-lyase, EC 4.2.1.33
   2-Isopropylmalate <=> H2O + 2-Isopropylmaleate  (cytosol)

5. 3-Isopropylmalate hydro-lyase, EC 4.2.1.33
   3-Isopropylmalate <=> H2O + 2-Isopropylmaleate  (cytosol)

6. (R)-2-Methylmalate hydro-lyase, EC 4.2.1.35
   D-Citramalate <=> H2O + Citraconate  (cytosol)

7. 3-Isopropylmalate:NAD+ oxidoreductase, EC 1.1.1.85
   NAD + 3-Isopropylmalate <=> NADH + H+ + 2-isopropyl-3-oxosuccinate  (cytosol)

8. 2-aceto-2-hydroxybutanoate synthase, EC 4.1.3.18
   Pyruvate + H+ + 2-Oxobutyrate => CO2 + 2-Aceto-2-hydroxybutanoate  (cytosol)